MapMan bin: RNA biosynthesis > RNA polymerase II-dependent transcription > transcription elongation > ELONGATOR transcription elongation complex > component ELP4
Species: Pisum sativum
Database: MapMan bin assignment (PLAZA 5.0)
Identifier: 15.3.5.2.4
Parent bin: RNA biosynthesis > RNA polymerase II-dependent transcription > transcription elongation > ELONGATOR transcription elongation complex

Genes assigned to this bin (1):
- Psat4g223080
